Organism: Marchantia polymorpha
Source: MapMan bin assignment (PLAZA 5.0)

Membrane factor (1):
Mapoly0006s0005

ECHIDNA-YIP complex (4):
Mapoly0097s0058, Mapoly0126s0022, Mapoly0113s0010, Mapoly0005s0055

MapMan bin: Vesicle trafficking > exocytic trafficking > secretory vesicle trafficking
Identifier: 22.5.3
Parent bin: Vesicle trafficking > exocytic trafficking
Child terms with annotated genes: Vesicle trafficking > exocytic trafficking > secretory vesicle trafficking > membrane trafficking factor (GFS9) (1); Vesicle trafficking > exocytic trafficking > secretory vesicle trafficking > ECHIDNA-YIP trafficking complex (4)
